AGORA2 Coprococcus comes ERR1022354: Terpenoid backbone biosynthesis
Organism: Coprococcus comes ERR1022354
14 reactions and 10 genes.

reaction | equation | compartment | EC | gene rule | PMID
DXPS: 1-deoxy-D-xylulose 5-phosphate synthase | Glyceraldehyde 3-phosphate + H+ + Pyruvate => CO2 + 1-deoxy-D-xylulose 5-phosphate | cytosol | 4.1.3.37 | ERR1022354.contigs.RAST.CDS.2410 | -
DXPRIr: 1-deoxy-D-xylulose reductoisomerase, reversible | 1-deoxy-D-xylulose 5-phosphate + H+ + NADPH <=> 2-C-methyl-D-erythritol 4-phosphate + NADP+ | cytosol | 1.1.1.267 | ERR1022354.contigs.RAST.CDS.2324 | -
MEPCT: 2-C-methyl-D-erythritol 4-phosphate cytidylyltransferase | 2-C-methyl-D-erythritol 4-phosphate + CTP + H+ => 4-(cytidine 5-diphospho)-2-C-methyl-D-erythritol + Diphosphate | cytosol | 2.7.7.60 | ERR1022354.contigs.RAST.CDS.1131 | -
CDPMEK: 4-(cytidine 5-diphospho)-2-C-methyl-D-erythritol kinase | 4-(cytidine 5-diphospho)-2-C-methyl-D-erythritol + ATP => 2-phospho-4-(cytidine 5-diphospho)-2-C-methyl-D-erythritol + ADP + H+ | cytosol | 2.7.1.148 | ERR1022354.contigs.RAST.CDS.1261 | -
MECDPS: 2-C-methyl-D-erythritol 2,4-cyclodiphosphate synthase | 2-phospho-4-(cytidine 5-diphospho)-2-C-methyl-D-erythritol => 2-C-methyl-D-erythritol 2,4-cyclodiphosphate + CMP | cytosol | 4.6.1.12 | ERR1022354.contigs.RAST.CDS.1359 | -
MECDPDH2: 2C-methyl-D-erythritol 2,4 cyclodiphosphate dehydratase | 2-C-methyl-D-erythritol 2,4-cyclodiphosphate + NADH => 1-hydroxy-2-methyl-2-(E)-butenyl 4-diphosphate + H2O + NAD+ | cytosol | 1.17.7.1 | ERR1022354.contigs.RAST.CDS.1645 | -
DMPPS: 1-hydroxy-2-methyl-2-(E)-butenyl 4-diphosphate reductase (dmpp) | 1-hydroxy-2-methyl-2-(E)-butenyl 4-diphosphate + H+ + NADH => Dimethylallyl diphosphate + H2O + NAD+ | cytosol | 1.17.1.2 | ERR1022354.contigs.RAST.CDS.3143 or ERR1022354.contigs.RAST.CDS.3144 | -
DMPPS2r: 4-hydroxy-3-methylbut-2-enyl diphosphate reductase (NADP), reversible | 1-hydroxy-2-methyl-2-(E)-butenyl 4-diphosphate + H+ + NADPH <=> Dimethylallyl diphosphate + H2O + NADP+ | cytosol | 1.17.1.2 | ERR1022354.contigs.RAST.CDS.3144 or ERR1022354.contigs.RAST.CDS.3143 | -
IPDPS: 1-hydroxy-2-methyl-2-(E)-butenyl 4-diphosphate reductase (ipdp) | 1-hydroxy-2-methyl-2-(E)-butenyl 4-diphosphate + H+ + NADH => H2O + Isopentenyl diphosphate + NAD+ | cytosol | 1.17.1.2 | ERR1022354.contigs.RAST.CDS.3144 or ERR1022354.contigs.RAST.CDS.3143 | -
GGTT: geranylgeranyltranstransferase | 2-trans,6-trans,10-trans-geranylgeranyl diphosphate(3-) + Isopentenyl diphosphate => all-trans-Pentaprenyl diphosphate + Diphosphate | cytosol | 2.5.1.81 | ERR1022354.contigs.RAST.CDS.3110 or ERR1022354.contigs.RAST.CDS.1043 | -
PPTT: trans-pentaprenyltranstransferase | Isopentenyl diphosphate + all-trans-Pentaprenyl diphosphate => all-trans-Hexaprenyl diphosphate + Diphosphate | cytosol | 2.5.1.90 | ERR1022354.contigs.RAST.CDS.1043 or ERR1022354.contigs.RAST.CDS.3110 | -
HEXTT: trans-hexaprenyltranstransferase | all-trans-Hexaprenyl diphosphate + Isopentenyl diphosphate => all-trans-Heptaprenyl diphosphate + Diphosphate | cytosol | 2.5.1.30 | (ERR1022354.contigs.RAST.CDS.1043 or ERR1022354.contigs.RAST.CDS.3110) and unknown gene | -
HETT: all-trans-Heptaprenyltransferase | all-trans-Heptaprenyl diphosphate + Isopentenyl diphosphate => all-trans-Octaprenyl diphosphate + Diphosphate | cytosol | 2.5.1.90 | - | -
IPDPS2: isopentenyl-diphosphateNAD(P)+ oxidoreductase | 1-hydroxy-2-methyl-2-(E)-butenyl 4-diphosphate + H+ + NADPH => H2O + Isopentenyl diphosphate + NADP+ | cytosol | 1.17.1.2 | ERR1022354.contigs.RAST.CDS.3143 or ERR1022354.contigs.RAST.CDS.3144 | -

Genes: ERR1022354.contigs.RAST.CDS.1261, ERR1022354.contigs.RAST.CDS.3143, ERR1022354.contigs.RAST.CDS.3144, ERR1022354.contigs.RAST.CDS.2324, ERR1022354.contigs.RAST.CDS.2410, ERR1022354.contigs.RAST.CDS.3110, ERR1022354.contigs.RAST.CDS.1043, ERR1022354.contigs.RAST.CDS.1645, ERR1022354.contigs.RAST.CDS.1359, ERR1022354.contigs.RAST.CDS.1131